Organism: Rhizobium azibense. Proteins placed by automatic annotation (unreviewed entries).

Sub-pathway: D-alanine from L-alanine
Step 1 of 1: alanine racemase (EC 5.1.1.1). Genes: EV130_10895 (A0A4R3RL94)
  L-alanine = D-alanine [RHEA:20249]

Pathway: D-alanine biosynthesis (amino-acid biosynthesis) in Rhizobium azibense.
